lipid-dependent phytate biosynthesis I (via Ins(1,4,5)P3)

Organism: Tarenaya hassleriana
Source: SpiderflowerCyc enzyme list, placed on PMN pathways by enzyme name (computationally predicted pathway/genome database)

Identifier: PWY-4541
Synonyms: lipid-dependent phytic acid biosynthesis I (via Ins(1,4,5)P3); lipid-dependent InsP6 biosynthesis I (via Ins(1,4,5)P3)
Pathway class: Cyclitol Degradation; Cyclitols Biosynthesis
Linked pathways: D-myo-inositol 1,3,4,5,6-pentakisphosphate -> lipid-dependent phytate biosynthesis II (via Ins(1,3,4)P3); D-myo-inositol (1,4,5)-trisphosphate -> phospholipases

Summary (from the reference record of this pathway):
General Information: Phytate (phytic acid) is the most abundant myo-inositol phosphate (hexakisphosphate) in plant cells. Phytate serves as a storage form of myo-inositol, phosphate and mineral nutrients for utilization during seed germination and seedling growth. It is deposited within single-membrane storage organelles referred to as protein bodies and is usually present as mixed complexes with minerals (K+, Mg2+, Ca2+, Fe2+, Zn2+) known as phytin [PMID 11590064, 8744268]. Up to 80% of the total seed phosphorus is stored in phytin [PMID 15700415]. Although phytate is found in large quantities in seeds, it is also present in other plant tissues and organs such as pollen, roots, tuber and turions (for review see [PMID 14568069]). The potential of phytate to form very stable complexes with mineral and proteins confers upon this molecule its notorious antinutritional properties. Humans and monogastric animals lack the hydrolytic phytases in their digestive tract. Therefore, the high concentrations of phytate in food grains and its ability to chelate mineral cations compromise mineral absorption. Undigested phytate in animal waste also contributes to eutrophication and environmental phosphorus pollution [PMID 11590064, 11906835]. Currently, little is known of the biosynthesis of phytate. There appears to be several routes of synthesis: a lipid-dependent route which uses Ins(1,4,5)P3 produced from phosphatidylinositol 4,5-biphosphate hydrolysis by phospholipase C (see phospholipases), and a lipid-independent route relying on the phosphorylation of myo-inositol or Ins(3)P. This Pathway in Plants: In this pathway, phytate is obtained from the successive phosphorylation of Ins(1,4,5)P3. This latter compound is released from PtdIns(4,5)P2 (phosphatidylinositol 4,5-biphosphate) by the action of a specific phospholipase C. The following phosphorylation steps are catalyzed by two enzymes: an Ins(1,4,5)P3 3-/5-/6-kinase, which in Arabidopsis thaliana is encoded by two genes, AtIPK2α andAtIPK2β; and an inositol polyphosphate 2-kinase, encoded by the Arabidopsis AtIPK1 gene. All of these proteins can catalyze the conversion of several inositol phosphates.

Reactions in order:
1. D-myo-inositol (1,4,5)-trisphosphate + ATP => H+ + D-myo-inositol (1,4,5,6)-tetrakisphosphate + ADP (EC 2.7.1.151; 2.7.1.151-RXN)
   enzyme: myo-inositol-1,4,5-trisphosphate 6-kinase, encoded by LOC104818295
2. D-myo-inositol (1,4,5,6)-tetrakisphosphate + ATP => H+ + D-myo-inositol 1,3,4,5,6-pentakisphosphate + ADP (EC 2.7.1.151; RXN-7162)
   enzyme: myo-inositol (1,4,5,6)-tetrakisphosphate 3-phosphatase, encoded by LOC104818295
3. ATP + D-myo-inositol 1,3,4,5,6-pentakisphosphate => ADP + phytate + H+ (EC 2.7.1.158; RXN-7163)
   enzyme: inositol-1,3,4,5,6-pentakisphosphate 2-kinase, encoded by LOC104813817, LOC104814145
4. D-myo-inositol (1,4,5,6)-tetrakisphosphate + ATP => H+ + D-myo-inositol (1,2,4,5,6)-pentakisphosphate + ADP (EC 2.7.1; RXN-7182)
   no enzyme is linked to this step in the database
   follows step 1

Genes (3): LOC104818295, LOC104813817, LOC104814145
